Coenzyme F0 biosynthesis in Streptomyces fodineus

Class: Cofactor biosynthesis. Proteins placed by automatic annotation (unreviewed entries).

Member: 5-amino-6-(D-ribitylamino)uracil--L-tyrosine 4-hydroxyphenyl transferase (EC 2.5.1.147); 7,8-didemethyl-8-hydroxy-5-deazariboflavin synthase (EC 4.3.1.32). Genes: fbiC (BFF78_24080, A0A1D7YEG1)
  5-amino-6-(D-ribitylamino)uracil + L-tyrosine + S-adenosyl-L-methionine = 5-amino-5-(4-hydroxybenzyl)-6-(D-ribitylimino)-5,6-dihydrouracil + 2-iminoacetate + 5'-deoxyadenosine + L-methionine + H(+) [RHEA:55200]
  5-amino-5-(4-hydroxybenzyl)-6-(D-ribitylimino)-5,6-dihydrouracil + S-adenosyl-L-methionine = 7,8-didemethyl-8-hydroxy-5-deazariboflavin + 5'-deoxyadenosine + L-methionine + NH4(+) + H(+) [RHEA:55204]
